A KEGG organism pathway
Organism: Cottoperca gobio (Eukaryotes > Animals > Fishes > other Teleostei)
The steps and any description are KEGG's general ones. This genome's genes are matched to them by orthology.

## Interactions and regulation (reference wiring, genes placed by orthology)
  Key: -> activation, -| inhibition, => induced expression, =| repressed expression, --- binding, -+- dissociation, ..> indirect effect, -/- lost interaction, ... state change.
  lamc3 group (lamc3, lamb4, lama2, lama3, lama4, lamb1b, lamb2, lamb2l, lamb3, 115004840 [LAMA1_2], 115009715 [LAMB1]) -> the complex of itgb1a/115023125 [ITGB1]/115023127 [ITGB1] + itga3b/115004922 [ITGA3]
  115004941 [VCAM1] -> the complex of itga9 + itgb1a/115023125 [ITGB1]/115023127 [ITGB1]
  fn1b/fn1a -> the complex of itgb1a/115023125 [ITGB1]/115023127 [ITGB1] + itga5/115008732 [ITGA5]
  fn1b/fn1a -> itgb1a/115023125 [ITGB1]/115023127 [ITGB1]
  col1a2 group (col1a2, col1a1b, col2a1b, col2a1a, col4a4, col4a3, col4a5, col4a2, col4a1, col6a4a, col6a2, col6a1, col6a3, col9a1a, col9a3, col9a2, col9a1c, col9a1b, 115012626 [COL1A], 115005821 [COL4A], 115023038 [COL4A], 115023039 [COL4A], 115026237 [COL6A]) -> the complex of itgb1a/115023125 [ITGB1]/115023127 [ITGB1] + itga1
  lamc3 group -> the complex of itgb1a/115023125 [ITGB1]/115023127 [ITGB1] + itga1
  col1a2 group -> the complex of itga2.2 + itgb1a/115023125 [ITGB1]/115023127 [ITGB1]
  lamc3 group -> the complex of itga2.2 + itgb1a/115023125 [ITGB1]/115023127 [ITGB1]
  chad -> the complex of itga2.2 + itgb1a/115023125 [ITGB1]/115023127 [ITGB1]
  reln -> the complex of itgb1a/115023125 [ITGB1]/115023127 [ITGB1] + itga3b/115004922 [ITGA3]
  comp group (comp, thbs4a, thbs4b, thbs1b, thbs1a, 115005711 [THBS2S], 115005713 [THBS2S], 115019917 [THBS2S], 115020165 [THBS2S], 115024634 [THBS2S]) -> the complex of itgb1a/115023125 [ITGB1]/115023127 [ITGB1] + itga3b/115004922 [ITGA3]
  lamc3 group -> the complex of itgb1a/115023125 [ITGB1]/115023127 [ITGB1] + itga6a/115015010 [ITGA6]/115022535 [ITGA6]
  tncb group (tncb, tnr, tnn, 115016930 [TN]) -> the complex of itga9 + itgb1a/115023125 [ITGB1]/115023127 [ITGB1]
  115004941 [VCAM1] -> the complex of itgb1a/115023125 [ITGB1]/115023127 [ITGB1] + itga4
  c3a.1 -> the complex of 115025003 [ITGAM] + 115026146 [ITGB2]
  fga/fgb/fgg -> the complex of 115025003 [ITGAM] + 115026146 [ITGB2]
  fn1b/fn1a -> the complex of itga8 + itgb1a/115023125 [ITGB1]/115023127 [ITGB1]
  vtna/vtnb -> the complex of itga8 + itgb1a/115023125 [ITGB1]/115023127 [ITGB1]
  tncb group -> the complex of itga8 + itgb1a/115023125 [ITGB1]/115023127 [ITGB1]
  fbn1 -> the complex of itgb1a/115023125 [ITGB1]/115023127 [ITGB1] + itga5/115008732 [ITGA5]
  comp group -> the complex of itgb1a/115023125 [ITGB1]/115023127 [ITGB1] + itga5/115008732 [ITGA5]
  vtna/vtnb -> itgb1a/115023125 [ITGB1]/115023127 [ITGB1]
  vtna/vtnb -> itgb3a/115024258 [ITGB3]
  fn1b/fn1a -> itgb3a/115024258 [ITGB3]
  vwf -> itgb3a/115024258 [ITGB3]
  col1a2 group -> the complex of itga10 + itgb1a/115023125 [ITGB1]/115023127 [ITGB1]
  col1a2 group -> the complex of itga11b/itga11a + itgb1a/115023125 [ITGB1]/115023127 [ITGB1]
  lamc3 group -> the complex of itgb1a/115023125 [ITGB1]/115023127 [ITGB1] + itga7
  lamc3 group -> the complex of itga6a/115015010 [ITGA6]/115022535 [ITGA6] + itgb4
  fn1b/fn1a -> itga4
  fn1b/fn1a -> the complex of itgb1a/115023125 [ITGB1]/115023127 [ITGB1] + itga4
  comp group -> the complex of itgb1a/115023125 [ITGB1]/115023127 [ITGB1] + itga4
  115004941 [VCAM1] -> itga4
  c3a.1 -> 115026146 [ITGB2]
  fga/fgb/fgg -> 115026146 [ITGB2]
  115004941 [VCAM1] -> 115026146 [ITGB2]
  fga/fgb/fgg -> 115026146 [ITGB2]
  the complex of npnta + frem1b group (frem1b, frem2b, frem2a, frem1a) + fras1 -> the complex of itga8 + itgb1a/115023125 [ITGB1]/115023127 [ITGB1]
  fn1b/fn1a -> itgb3a/115024258 [ITGB3]
  vwf -> itgb3a/115024258 [ITGB3]
  comp group -> itgb3a/115024258 [ITGB3]
  fga/fgb/fgg -> itgb3a/115024258 [ITGB3]
  comp group -> itgb3a/115024258 [ITGB3]
  vtna/vtnb -> itgb5
  fga/fgb/fgg -> itgb3a/115024258 [ITGB3]
  115017895 [TGFB1] -> itgb5
  fn1b/fn1a -> 115026146 [ITGB2]
  vtna/vtnb -> itgb3a/115024258 [ITGB3]
  fn1b/fn1a -> itgb6
  tncb group -> itgb6
  fn1b/fn1a -> itgb8
  115017895 [TGFB1] -> itgb6
  115017895 [TGFB1] -> itgb8
  chad group (lamc3, chad, col1a2, col1a1b, col2a1b, col2a1a, col4a4, col4a3, col4a5, col4a2, col4a1, col6a4a, col6a2, col6a1, col6a3, col9a1a, col9a3, col9a2, col9a1c, col9a1b, comp, thbs4a, thbs4b, frem1b, frem2b, frem2a, frem1a, fbn1, fga, fgb, fgg, lamb4, fn1b, fn1a, npnta, lama2, tncb, tnr, tnn, lama3, lama4, lamb1b, lamb2, lamb2l, lamb3, reln, thbs1b, thbs1a, c3a.1, vtna, vtnb, vwf, fras1, cdh31, 115012626 [COL1A], 115005821 [COL4A], 115023038 [COL4A], 115023039 [COL4A], 115026237 [COL6A], 115005711 [THBS2S], 115005713 [THBS2S], 115019917 [THBS2S], 115020165 [THBS2S], 115024634 [THBS2S], 115004840 [LAMA1_2], 115016930 [TN], 115009715 [LAMB1], 115017895 [TGFB1], 115004941 [VCAM1], 115009383 [CDH1]) -> the complex of itgb1a group (itgb1a, itgb3a, itgb4, itgb5, itgb6, itgb8, 115023125 [ITGB1], 115023127 [ITGB1], 115026146 [ITGB2], 115024258 [ITGB3]) + itga11b group (itga11b, itga11a, itga6a, itga1, itga2.2, itga3b, itga4, itga5, itga7, itga9, itga10, itga8, 115015010 [ITGA6], 115022535 [ITGA6], 115004922 [ITGA3], 115008732 [ITGA5], 115012242 [ITGAL], 115025003 [ITGAM])
  the complex of itgb1a group + itga11b group -> flna/flnba; tln2b/tln1/tln2a; vcl/115019937 [VCL]; pxnb/115008239 [PXN]; actn4/actn1; fermt2/fermt1/fermt3; the complex of parvg/parvb/parvaa + lims1/lims2 + ilk; ptk2aa/ptk2ab; src/115007984 [SRC]
  pxnb/115008239 [PXN] -> actb2/actb1
  vcl/115019937 [VCL] -> actb2/actb1
  tln2b/tln1/tln2a -> actb2/actb1
  flna/flnba -> actb2/actb1
  the complex of parvg/parvb/parvaa + lims1/lims2 + ilk -> actb2/actb1; arhgef6
  arhgef6 -> rac1 group (rac1, rac3b, 115011622 [RAC1], 115006129 [RAC2]); cdc42 group (cdc42, 115010449 [CDC42], 115015367 [CDC42], 115020751 [CDC42], 115021104 [CDC42])
  cdc42 group -> actb2/actb1 (indirect effect)
  rac1 group -> actb2/actb1 (indirect effect)
  actn4/actn1 -> actb2/actb1
  src/115007984 [SRC] -> pik3r3b group (pik3r3b, pik3r1, pik3r2, pik3cd, pik3cb, 115006873 [PIK3R1_2_3], 115013163 [PIK3R1_2_3], 115022645 [PIK3R1_2_3], 115005248 [PIK3CA_B_D], 115006815 [PIK3CA_B_D], 115022421 [PIK3CA_B_D])
  pik3r3b group -> akt2 group (akt2, akt3a, akt1, 115018604 [AKT]) (indirect effect)
  akt2 group -> mtor (phosphorylation)
  ptk2aa/ptk2ab -> pik3r3b group
  ilk -| gsk3ba (phosphorylation)
  ilk -> akt2 group (phosphorylation)
  gsk3ba -| ctnnb1/115015554 [CTNNB1] (phosphorylation)
  ctnnb1/115015554 [CTNNB1] -> ccnd1 group (ccnd1, ccnd2a, ccndx, ccnd3, 115009127 [CCND1], 115012676 [CCND2], 115028528 [CCND2]) (indirect effect)
  egf group (egf, vegfd, hgfb, hgfa, igf3, igf1, pdgfaa, pdgfab, pgfb, pdgfc, pdgfd, vegfba, vegfaa, vegfab, 115016863 [VEGFC_D], 115003575 [PGF]) -> egfra group (egfra, erbb2, kdrl, flt1, flt4, igf1ra, kdr, met, pdgfra, pdgfrb, 115019444 [PDGFRB])
  egfra group --- nck2a
  nck2a --- lims1/lims2

## Genes
  115005248: LOW QUALITY PROTEIN: phosphatidylinositol 4,5-bisphosphate 3-kinase catalytic subunit alpha isoform-like [K00922; EC 2.7.1.153]
  115006815: phosphatidylinositol 4,5-bisphosphate 3-kinase catalytic subunit alpha isoform-like [K00922; EC 2.7.1.153]
  pik3cd (115011128): phosphatidylinositol 4,5-bisphosphate 3-kinase catalytic subunit delta isoform [K00922; EC 2.7.1.153]
  pik3cb (115017742): phosphatidylinositol 4,5-bisphosphate 3-kinase catalytic subunit beta isoform [K00922; EC 2.7.1.153]
  115022421: LOW QUALITY PROTEIN: phosphatidylinositol 4,5-bisphosphate 3-kinase catalytic subunit alpha isoform-like [K00922; EC 2.7.1.153]
  115015554: catenin beta 1 [K02105]
  ctnnb1 (115021103): catenin beta-1 isoform X1 [K02105]
  115006873: phosphatidylinositol 3-kinase regulatory subunit gamma-like [K02649]
  pik3r3b (115007466): phosphatidylinositol 3-kinase regulatory subunit gamma-like isoform X1 [K02649]
  115013163: phosphatidylinositol 3-kinase regulatory subunit alpha-like isoform X1 [K02649]
  pik3r1 (115016511): phosphatidylinositol 3-kinase regulatory subunit alpha isoform X1 [K02649]
  pik3r2 (115022195): phosphatidylinositol 3-kinase regulatory subunit beta [K02649]
  115022645: phosphatidylinositol 3-kinase regulatory subunit gamma-like isoform X1 [K02649]
  gsk3ba (115026019): glycogen synthase kinase-3 beta isoform X1 [K03083; EC 2.7.11.26]
  vwf (115009687): von Willebrand factor [K03900]
  fga (115005445): LOW QUALITY PROTEIN: fibrinogen alpha chain [K03903]
  fgb (115005447): fibrinogen beta chain [K03904]
  fgg (115011730): fibrinogen gamma chain [K03905]
  c3a.1 (115008178): complement C3 [K03990]
  egf (115014303): LOW QUALITY PROTEIN: pro-epidermal growth factor [K04357]
  pdgfaa (115006184): platelet-derived growth factor subunit A-like [K04359]
  pdgfab (115012768): platelet-derived growth factor subunit A-like [K04359]
  egfra (115022485): epidermal growth factor receptor-like [K04361; EC 2.7.10.1]
  pdgfra (115006742): LOW QUALITY PROTEIN: platelet-derived growth factor receptor alpha [K04363; EC 2.7.10.1]
  115011622: ras-related C3 botulinum toxin substrate 1 [K04392]
  rac1 (115024458): ras-related C3 botulinum toxin substrate 1 [K04392]
  cdc42 (115008836): cell division control protein 42 homolog isoform X1 [K04393]
  115010449: cell division control protein 42 homolog isoform X1 [K04393]
  115015367: cell division control protein 42 homolog [K04393]
  115020751: cell division control protein 42 homolog [K04393]
  115021104: cell division control protein 42 homolog [K04393]
  flna (115011433): filamin-A-like isoform X1 [K04437]
  akt2 (115017525): RAC-beta serine/threonine-protein kinase [K04456; EC 2.7.11.1]
  115018604: RAC-beta serine/threonine-protein kinase-like [K04456; EC 2.7.11.1]
  akt3a (115019820): RAC-gamma serine/threonine-protein kinase isoform X1 [K04456; EC 2.7.11.1]
  akt1 (115027720): RAC-alpha serine/threonine-protein kinase-like [K04456; EC 2.7.11.1]
  ccnd1 (115004643): G1/S-specific cyclin-D1 [K04503]
  115009127: G1/S-specific cyclin-D1 [K04503]
  115005711: thrombospondin-3a-like [K04659]
  115005713: LOW QUALITY PROTEIN: thrombospondin-3a-like [K04659]
  comp (115006826): thrombospondin-4-like [K04659]
  thbs4a (115013698): thrombospondin-4-B-like [K04659]
  thbs4b (115016702): thrombospondin-4-B-like [K04659]
  115019917: LOW QUALITY PROTEIN: thrombospondin-2-like [K04659]
  115020165: thrombospondin-2-like [K04659]
  115024634: thrombospondin-2-like [K04659]
  erbb2 (115024277): receptor tyrosine-protein kinase erbB-2-like [K05083; EC 2.7.10.1]
  igf1ra (115009816): insulin-like growth factor 1 receptor [K05087; EC 2.7.10.1]
  pdgfrb (115014733): LOW QUALITY PROTEIN: platelet-derived growth factor receptor beta [K05089; EC 2.7.10.1]
  115019444: platelet-derived growth factor receptor beta-like isoform X1 [K05089; EC 2.7.10.1]
  kdrl (115014595): vascular endothelial growth factor receptor kdr-like [K05096; EC 2.7.10.1]
  flt1 (115025365): vascular endothelial growth factor receptor 1 isoform X1 [K05096; EC 2.7.10.1]
  flt4 (115014811): vascular endothelial growth factor receptor 3 isoform X1 [K05097; EC 2.7.10.1]
  kdr (115007113): LOW QUALITY PROTEIN: vascular endothelial growth factor receptor 2 [K05098; EC 2.7.10.1]
  met (115010196): hepatocyte growth factor receptor isoform X1 [K05099; EC 2.7.10.1]
  vegfba (115015179): vascular endothelial growth factor B [K05448]
  vegfaa (115021761): vascular endothelial growth factor A-A-like isoform X1 [K05448]
  vegfab (115028848): vascular endothelial growth factor A isoform X1 [K05448]
  115016863: vascular endothelial growth factor C-like [K05449]
  vegfd (115025807): vascular endothelial growth factor D isoform X1 [K05449]
  pdgfc (115014680): platelet-derived growth factor C isoform X1 [K05450]
  pdgfd (115017290): platelet-derived growth factor D isoform X1 [K05450]
  igf3 (115020429): insulin-like growth factor I [K05459]
  igf1 (115028254): insulin-like growth factor I [K05459]
  hgfb (115009747): hepatocyte growth factor [K05460]
  hgfa (115028611): hepatocyte growth factor-like isoform X1 [K05460]
  115009715: laminin, beta 1 [K05636]
  lamb1b (115028461): laminin, beta 1 [K05636]
  115004840: laminin, alpha 1/2 [K05637]
  lama2 (115028863): laminin subunit alpha-2 isoform X1 [K05637]
  115009383: LOW QUALITY PROTEIN: B-cadherin-like [K05689]
  cdh31 (115020335): B-cadherin-like [K05689]
  actb2 (115012743): actin, cytoplasmic 1 [K05692]
  actb1 (115019468): actin, cytoplasmic 2 [K05692]
  actn4 (115017391): alpha-actinin-4-like isoform X1 [K05699]
  actn1 (115027787): alpha-actinin-1 isoform X1 [K05699]
  115019937: vinculin-like isoform X1 [K05700]
  vcl (115024810): vinculin [K05700]
  115007984: proto-oncogene tyrosine-protein kinase Src-like isoform X1 [K05704; EC 2.7.10.2]
  src (115010684): proto-oncogene tyrosine-protein kinase Src isoform X1 [K05704; EC 2.7.10.2]
  fn1b (115006385): fibronectin-like isoform X1 [K05717]
  fn1a (115026080): fibronectin-like [K05717]
  115012242: integrin alpha-X-like [K05718]
  115023125: integrin beta-1-like isoform X1 [K05719]
  115023127: integrin beta-1-like [K05719]
  itgb1a (115025475): integrin beta-1 [K05719]
  ptk2aa (115015974): focal adhesion kinase 1-like isoform X1 [K05725; EC 2.7.10.2]
  ptk2ab (115021192): focal adhesion kinase 1 isoform X1 [K05725; EC 2.7.10.2]
  arhgef6 (115014523): rho guanine nucleotide exchange factor 6 isoform X1 [K05729]
  115008239: nascent polypeptide-associated complex subunit alpha, muscle-specific form-like isoform X1 [K05760]
  pxnb (115013716): proline-rich protein 36-like isoform X1 [K05760]
  115012626: LOW QUALITY PROTEIN: collagen alpha-1(I) chain-like [K06236]
  col1a2 (115015492): collagen alpha-2(I) chain [K06236]
  col1a1b (115024512): collagen alpha-1(I) chain-like [K06236]
  115005821: collagen alpha-6(IV) chain-like [K06237]
  col4a4 (115018060): collagen alpha-4(IV) chain-like isoform X1 [K06237]
  col4a3 (115018193): collagen alpha-5(IV) chain-like isoform X1 [K06237]
  115023038: collagen alpha-5(IV) chain-like [K06237]
  115023039: collagen alpha-4(IV) chain-like [K06237]
  col4a5 (115023513): collagen alpha-5(IV) chain isoform X1 [K06237]
  col4a2 (115026235): collagen alpha-2(IV) chain isoform X1 [K06237]
  col4a1 (115026236): LOW QUALITY PROTEIN: collagen alpha-1(IV) chain [K06237]
  col6a4a (115021797): LOW QUALITY PROTEIN: collagen alpha-6(VI) chain [K06238]
  col6a2 (115022866): collagen alpha-2(VI) chain isoform X1 [K06238]
  col6a1 (115022908): collagen alpha-1(VI) chain [K06238]
  col6a3 (115025988): LOW QUALITY PROTEIN: collagen alpha-3(VI) chain-like [K06238]
  115026237: collagen alpha-2(VI) chain-like [K06238]
  lama3 (115021963): LOW QUALITY PROTEIN: laminin subunit alpha-3 [K06240]
  lama4 (115028881): laminin subunit alpha-4 [K06241]
  lamb2 (115011052): laminin subunit beta-2 isoform X1 [K06243]
  lamb2l (115011341): laminin, beta 2 [K06243]
  lamb3 (115007754): laminin subunit beta-3 [K06244]
  lamb4 (115009754): laminin, beta 4 [K06245]
  lamc3 (115017050): laminin, gamma 3 [K06247]
  chad (115024240): chondroadherin [K06248]
  reln (115009629): LOW QUALITY PROTEIN: reelin [K06249; EC 3.4.21.-]
  vtna (115017778): vitronectin [K06251]
  vtnb (115019190): vitronectin-like [K06251]
  tncb (115013416): tenascin-like isoform X1 [K06252]
  115016930: tenascin-like isoform X1 [K06252]
  tnr (115022345): tenascin-R isoform X1 [K06252]
  tnn (115023105): tenascin-N isoform X1 [K06252]
  tln2b (115009175): talin-2 isoform X1 [K06271]
  tln1 (115016501): talin-1 [K06271]
  tln2a (115025832): talin-2 isoform X1 [K06271]
  ilk (115018208): LOW QUALITY PROTEIN: integrin-linked protein kinase [K06272; EC 2.7.11.1]
  ilk (115018869): integrin-linked protein kinase-like [K06272; EC 2.7.11.1]
  parvg (115009126): LOW QUALITY PROTEIN: gamma-parvin [K06275]
  parvb (115010057): beta-parvin isoform X1 [K06275]
  parvaa (115010119): alpha-parvin [K06275]
  115025003: integrin alpha-X-like [K06461]
  115026146: LOW QUALITY PROTEIN: integrin beta-2-like [K06464]
  itga1 (115016864): integrin alpha-1 [K06480]
  itga2.2 (115013829): integrin alpha-2 isoform X1 [K06481]
  115004922: integrin alpha-3-like isoform X1 [K06482]
  itga3b (115024502): integrin alpha-3 isoform X1 [K06482]
  itga4 (115026296): integrin alpha-4 isoform X1 [K06483]
  itga5 (115004798): integrin alpha-5-like [K06484]
  115008732: LOW QUALITY PROTEIN: integrin alpha-5-like [K06484]
  115015010: integrin alpha-6-like [K06485]
  115022535: integrin alpha-6-like [K06485]
  itga6a (115026222): LOW QUALITY PROTEIN: integrin alpha-6 [K06485]
  itgb3a (115012144): integrin beta-3-like [K06493]
  115024258: LOW QUALITY PROTEIN: integrin beta-3-like [K06493]
  itgb4 (115024992): LOW QUALITY PROTEIN: integrin beta-4 [K06525]
  115004941: vascular cell adhesion molecule 1 [K06527]
  itga7 (115007730): integrin alpha-7 [K06583]
  itga8 (115020725): LOW QUALITY PROTEIN: integrin alpha-8 [K06584]
  itga9 (115020374): integrin alpha 9 [K06585]
  itga10 (115021537): integrin alpha-10 [K06586]
  itga11b (115009454): integrin alpha 11 [K06587]
  itga11a (115028356): integrin alpha-11 [K06587]
  itgb5 (115026115): integrin beta-5 [K06588]
  itgb6 (115026773): integrin beta-6 isoform X1 [K06589]
  itgb8 (115016132): integrin beta-8 [K06591]
  npnta (115014726): LOW QUALITY PROTEIN: nephronectin [K06824]
  fbn1 (115006498): LOW QUALITY PROTEIN: fibrillin-1 [K06825]
  mtor (115010675): serine/threonine-protein kinase mTOR isoform X1 [K07203; EC 2.7.11.1]
  115006129: Ras-related C3 botulinum toxin substrate 2 [K07860]
  rac3b (115024221): ras-related C3 botulinum toxin substrate 3 [K07861]
  col9a1a (115006231): collagen type IX alpha [K08131]
  col9a3 (115010707): collagen alpha-3(IX) chain [K08131]
  col9a2 (115015629): collagen type IX alpha [K08131]
  col9a1c (115015861): collagen type IX alpha [K08131]
  col9a1b (115020071): collagen type IX alpha [K08131]
  ccnd2a (115009437): G1/S-specific cyclin-D2 [K10151]
  ccndx (115011756): G1/S-specific cyclin-D2 [K10151]
  115012676: G1/S-specific cyclin-D2 [K10151]
  115028528: G1/S-specific cyclin-D2 [K10151]
  ccnd3 (115008042): G1/S-specific cyclin-D3 [K10152]
  115017895: LOW QUALITY PROTEIN: transforming growth factor beta-1 proprotein-like [K13375]
  thbs1b (115003467): LOW QUALITY PROTEIN: thrombospondin-1-like [K16857]
  thbs1a (115027426): LOW QUALITY PROTEIN: thrombospondin-1 [K16857]
  115003575: vascular endothelial growth factor A-like isoform X1 [K16859]
  pgfb (115026992): placenta growth factor-like isoform X1 [K16859]
  fermt1 (115003503): LOW QUALITY PROTEIN: fermitin family homolog 1 [K17082]
  fermt2 (115027321): fermitin family homolog 2 isoform X1 [K17083]
  fermt3 (115014287): fermitin family homolog 3 [K17084]
  col2a1b (115007731): collagen alpha-1(II) chain [K19719]
  col2a1a (115010700): collagen alpha-1(II) chain-like [K19719]
  nck2a (115026750): NCK adaptor protein 2 [K19862]
  lims1 (115006138): LIM and senescent cell antigen-like-containing domain protein 1 isoform X1 [K23354]
  lims2 (115026166): LIM and senescent cell antigen-like-containing domain protein 1 isoform X1 [K23354]
  fras1 (115013258): LOW QUALITY PROTEIN: extracellular matrix protein FRAS1 [K23379]
  frem1b (115007558): FRAS1-related extracelluar matrix protein 1/2 [K23380]
  frem2b (115017434): FRAS1-related extracelluar matrix protein 1/2 [K23380]
  frem2a (115019445): LOW QUALITY PROTEIN: FRAS1-related extracellular matrix protein 2 [K23380]
  frem1a (115023681): FRAS1-related extracellular matrix protein 1 isoform X1 [K23380]
  flnba (115007778): filamin-B [K27392]

The pathway described above: Integrin signaling - Cottoperca gobio
KEGG pathway cgob04518
